Peptidoglycan biosynthesis in Amycolatopsis acidiphila

Class: Cell wall biogenesis. Proteins placed by automatic annotation (unreviewed entries).

Member: D-alanine--D-alanine ligase (EC 6.3.2.4). Genes: ddl (FNH06_27825, A0A558A2A6), ddl (FNH06_15680, A0A558AC34)
  2 D-alanine + ATP = D-alanyl-D-alanine + ADP + phosphate + H(+) [RHEA:11224]
Member: UDP-N-acetylmuramate dehydrogenase (EC 1.3.1.98). Genes: murB (FNH06_02715, A0A558AN95)
  UDP-N-acetyl-alpha-D-muramate + NADP(+) = UDP-N-acetyl-3-O-(1-carboxyvinyl)-alpha-D-glucosamine + NADPH + H(+) [RHEA:12248]
Member: glutamate racemase (EC 5.1.1.3). Genes: murI (FNH06_18310, A0A558A9P2)
  L-glutamate = D-glutamate [RHEA:12813]
Member: UDP-N-acetylmuramoyl-L-alanine--D-glutamate ligase (EC 6.3.2.9). Genes: murD (FNH06_16680, A0A558ABG4)
  UDP-N-acetyl-alpha-D-muramoyl-L-alanine + D-glutamate + ATP = UDP-N-acetyl-alpha-D-muramoyl-L-alanyl-D-glutamate + ADP + phosphate + H(+) [RHEA:16429]
Member: UDP-N-acetylglucosamine 1-carboxyvinyltransferase (EC 2.5.1.7). Genes: murA (FNH06_18575, A0A558A9V1)
  phosphoenolpyruvate + UDP-N-acetyl-alpha-D-glucosamine = UDP-N-acetyl-3-O-(1-carboxyvinyl)-alpha-D-glucosamine + phosphate [RHEA:18681]
Member: UDP-N-acetylmuramate--L-alanine ligase (EC 6.3.2.8). Genes: murC (FNH06_16665, A0A558ABF1)
  UDP-N-acetyl-alpha-D-muramate + L-alanine + ATP = UDP-N-acetyl-alpha-D-muramoyl-L-alanine + ADP + phosphate + H(+) [RHEA:23372]
Member: UDP-N-acetylmuramoyl-L-alanyl-D-glutamate--2,6-diaminopimelate ligase (EC 6.3.2.13). Genes: murE (FNH06_16695, A0A558ABG0)
  UDP-N-acetyl-alpha-D-muramoyl-L-alanyl-D-glutamate + meso-2,6-diaminopimelate + ATP = UDP-N-acetyl-alpha-D-muramoyl-L-alanyl-gamma-D-glutamyl-meso-2,6-diaminopimelate + ADP + phosphate + H(+) [RHEA:23676]
Member: UDP-N-acetylmuramoyl-tripeptide--D-alanyl-D-alanine ligase (EC 6.3.2.10). Genes: murF (FNH06_16690, A0A558ABF8)
  D-alanyl-D-alanine + UDP-N-acetyl-alpha-D-muramoyl-L-alanyl-gamma-D-glutamyl-meso-2,6-diaminopimelate + ATP = UDP-N-acetyl-alpha-D-muramoyl-L-alanyl-gamma-D-glutamyl-meso-2,6-diaminopimeloyl-D-alanyl-D-alanine + ADP + phosphate + H(+) [RHEA:28374]
Member: phospho-N-acetylmuramoyl-pentapeptide-transferase (EC 2.7.8.13). Genes: mraY (FNH06_16685, A0A558ABF7)
  UDP-N-acetyl-alpha-D-muramoyl-L-alanyl-gamma-D-glutamyl-meso-2,6-diaminopimeloyl-D-alanyl-D-alanine + di-trans,octa-cis-undecaprenyl phosphate = di-trans,octa-cis-undecaprenyl diphospho-N-acetyl-alpha-D-muramoyl-L-alanyl-D-glutamyl-meso-2,6-diaminopimeloyl-D-alanyl-D-alanine + UMP [RHEA:28386]
Member: undecaprenyldiphospho-muramoylpentapeptide beta-N-acetylglucosaminyltransferase (EC 2.4.1.227). Genes: murG (FNH06_16670, A0A558ABG6)
  di-trans,octa-cis-undecaprenyl diphospho-N-acetyl-alpha-D-muramoyl-L-alanyl-D-glutamyl-meso-2,6-diaminopimeloyl-D-alanyl-D-alanine + UDP-N-acetyl-alpha-D-glucosamine = di-trans,octa-cis-undecaprenyl diphospho-[N-acetyl-alpha-D-glucosaminyl-(1->4)]-N-acetyl-alpha-D-muramoyl-L-alanyl-D-glutamyl-meso-2,6-diaminopimeloyl-D-alanyl-D-alanine + UDP + H(+) [RHEA:31227]
Member: lipid II isoglutaminyl synthase (glutamine-hydrolyzing) (EC 6.3.5.13); glutaminase (EC 3.5.1.2). Genes: gatD (FNH06_07085, A0A558AJE0)
  beta-D-GlcNAc-(1->4)-Mur2Ac(oyl-L-Ala-gamma-D-Glu-L-Lys-D-Ala-D-Ala)-di-trans,octa-cis-undecaprenyl diphosphate + L-glutamine + ATP + H2O = beta-D-GlcNAc-(1->4)-Mur2Ac(oyl-L-Ala-D-isoglutaminyl-L-Lys-D-Ala-D-Ala)-di-trans,octa-cis-undecaprenyl diphosphate + L-glutamate + ADP + phosphate + H(+) [RHEA:57928]
  L-glutamine + H2O = L-glutamate + NH4(+) [RHEA:15889]
Member: lipid II isoglutaminyl synthase (glutamine-hydrolyzing) (EC 6.3.5.13). Genes: murT (FNH06_07080, A0A558AJC8)
  beta-D-GlcNAc-(1->4)-Mur2Ac(oyl-L-Ala-gamma-D-Glu-L-Lys-D-Ala-D-Ala)-di-trans,octa-cis-undecaprenyl diphosphate + L-glutamine + ATP + H2O = beta-D-GlcNAc-(1->4)-Mur2Ac(oyl-L-Ala-D-isoglutaminyl-L-Lys-D-Ala-D-Ala)-di-trans,octa-cis-undecaprenyl diphosphate + L-glutamate + ADP + phosphate + H(+) [RHEA:57928]
  beta-D-GlcNAc-(1->4)-Mur2Ac(oyl-L-Ala-gamma-D-Glu-L-Lys-D-Ala-D-Ala)-di-trans,octa-cis-undecaprenyl diphosphate + ATP = beta-D-GlcNAc-(1->4)-Mur2Ac(oyl-L-Ala-gamma-D-O-P-Glu-L-Lys-D-Ala-D-Ala)-di-trans,octa-cis-undecaprenyl diphosphate + ADP [RHEA:59488]
  beta-D-GlcNAc-(1->4)-Mur2Ac(oyl-L-Ala-gamma-D-O-P-Glu-L-Lys-D-Ala-D-Ala)-di-trans,octa-cis-undecaprenyl diphosphate + NH4(+) = beta-D-GlcNAc-(1->4)-Mur2Ac(oyl-L-Ala-D-isoglutaminyl-L-Lys-D-Ala-D-Ala)-di-trans,octa-cis-undecaprenyl diphosphate + phosphate + H(+) [RHEA:57932]
Other members. Genes: FNH06_39535 (A0A557ZLK4), FNH06_37770 (A0A557ZQZ3), FNH06_36600 (A0A557ZSZ6), FNH06_27740 (A0A558A2L5), FNH06_12540 (A0A558AER9), FNH06_06550 (A0A558AJA6), FNH06_01830 (A0A558AN98)
